D-xylose degradation in Saccharomyces cerevisiae RM11-1a

Class: Carbohydrate metabolism. Proteins placed by automatic annotation (unreviewed entries).

Member: D-xylose reductase (NADH) (EC 1.1.1.430); D-xylose reductase [NAD(P)H] (EC 1.1.1.307); D-xylose reductase (NADPH) (EC 1.1.1.431). Genes: SCRG_04817 (B3LSL9)
  xylitol + NAD(+) = D-xylose + NADH + H(+) [RHEA:27441]
  xylitol + NADP(+) = D-xylose + NADPH + H(+) [RHEA:27445]
